MapMan bin: Solute transport > carrier-mediated transport > CPA superfamily > CPA-1 family > proton:lithium/sodium cation antiporter (SOS1)
Species: Pisum sativum
Database: MapMan bin assignment (PLAZA 5.0)
Identifier: 24.2.8.1.2
Parent bin: Solute transport > carrier-mediated transport > CPA superfamily > CPA-1 family

Genes assigned to this bin (1):
- Psat7g085560
